Gut microbiome atlas model msp_1312: Propanoate metabolism
Organism: unclassified Oscillibacter (metagenomic species pangenome msp_1312)
5 reactions.
The model file names no subsystems; reactions are grouped by the subsystem or pathway that their identifiers have in BiGG, VMH, KEGG or MetaCyc, so a group may be only a fragment of its pathway.

reaction | equation | compartment | EC | gene rule | PMID
rxn00990: Acetoacetyl-CoA:acetate CoA-transferase | Acetate + Acetoacetyl-CoA ⇌ Acetyl-CoA + Acetoacetate | cytosol | 2.8.3.8 | - | -
rxn01056: Acetyl-CoA:propanoate CoA-transferase | Propionate + Lactoyl-CoA ⇌ Propionyl-CoA + L-Lactate | cytosol | 2.8.3.1 | - | -
rxn06691: Propanoyl-CoA:(acceptor) 2,3-oxidoreductase | Propionyl-CoA + Electron-transferring flavoprotein ⇌ Acrylyl-CoA + Reduced electron-transferring flavoprotein | cytosol | 1.3.99.3 | - | -
rxn14178: 2-oxobutanoate:ferredoxin 2-oxidoreductase (CoA-propanoylating) | CoA + 2-Oxobutyrate + 2 Oxidizedferredoxin ⇌ CO2 + 2 H+ + Propionyl-CoA + 2 Reducedferredoxin | cytosol | 1.2.7.1, 1.2.7.2 | - | -
rxn04794: Acetyl-CoA:formate C-acetyltransferase | CoA + 2-Oxobutyrate → Formate + Propionyl-CoA | cytosol | 2.3.1.54 | - | -